Organism: Zostera marina
Source: MapMan bin assignment (PLAZA 5.0)

Genes assigned to this bin (5):
Zosma06g03500, Zosma02g19820, Zosma02g15550, Zosma05g19200, Zosma02g21590

MapMan bin: Protein modification > phosphorylation > CMGC protein kinase superfamily > protein kinase (DYRK)
Identifier: 18.4.3.3
Parent bin: Protein modification > phosphorylation > CMGC protein kinase superfamily
